L-proline degradation into L-glutamate in Xanthomonas campestris pv. campestris str. B100

Class: Amino-acid degradation. Proteins placed by automatic annotation (unreviewed entries).

Sub-pathway: L-glutamate from L-proline
Step 2 of 2: L-glutamate gamma-semialdehyde dehydrogenase (EC 1.2.1.88); proline dehydrogenase (EC 1.5.5.2). Genes: XCCB100_4021 (B0RXK2)
  L-glutamate 5-semialdehyde + NAD(+) + H2O = L-glutamate + NADH + 2 H(+) [RHEA:30235]
  L-proline + a quinone = (S)-1-pyrroline-5-carboxylate + a quinol + H(+) [RHEA:23784]
